AGORA2 Anaerostipes caccae ERR2221104: genome-scale metabolic model of Anaerostipes caccae ERR2221104 (version 2.01)
AGORA2 reconstructs the metabolism of human-associated microbes: drafts from KBase/ModelSEED refined with the DEMETER pipeline (Heinken et al. 2023, PMID 36658342).

The model has 1091 reactions, 1010 metabolites and 917 genes. Metabolites by compartment: cytosol 898, extracellular space 112.

Subsystems (reactions, genes):
- Glycerophospholipid metabolism: 156, 28
- Exchange/demand reaction: 123, 117
- Transport, extracellular: 119, 186
- Fatty acid synthesis: 95, 13
- Nucleotide interconversion: 43, 36
- Cell wall biosynthesis: 38, 24
- Glycolysis/gluconeogenesis: 29, 56
- Valine, leucine, and isoleucine metabolism: 25, 26
- Vitamin B12 metabolism: 25, 12
- Folate metabolism: 22, 17
- Pyruvate metabolism: 18, 44
- Peptide metabolism: 18, 3
- Pentose phosphate pathway: 16, 56
- NAD metabolism: 16, 11
- Terpenoid backbone biosynthesis: 14, 8
- Butanoate metabolism: 13, 14
- Arginine and proline metabolism: 13, 18
- Aminosugar metabolism: 13, 12
- Ubiquinone and other terpenoid-quinone biosynthesis: 13, 0
- Methionine and cysteine metabolism: 12, 13
- Pyrimidine synthesis: 12, 18
- Pyrimidine catabolism: 12, 9
- Purine synthesis: 11, 10
- Starch and sucrose metabolism: 11, 8
- Histidine metabolism: 11, 11
- Purine catabolism: 10, 11
- CoA synthesis: 10, 10
- Glycine, serine, alanine, and threonine metabolism: 10, 20
- Phenylalanine metabolism: 10, 15
- Fructose and mannose metabolism: 10, 38
- Glyoxylate and dicarboxylate metabolism: 10, 10
- Tryptophan metabolism: 9, 9
- Vitamin B2 metabolism: 9, 9
- Plant polysaccharide degradation: 9, 3
- Fatty acid oxidation: 8, 4
- Thiamine metabolism: 8, 11
- Inositol phosphate metabolism: 7, 14
- Vitamin B6 metabolism: 7, 6
- Galactose metabolism: 7, 15
- Glutamate metabolism: 6, 12
- Alanine and aspartate metabolism: 6, 10
- Reactions with no subsystem: 6, 12
- Lysine metabolism: 5, 6
- Urea cycle: 5, 5
- Heme synthesis: 5, 6
- Citric acid cycle: 5, 5
- Pentose and glucuronate interconversions: 4, 7
- Beta-alanine metabolism: 4, 2
- Cholesterol metabolism: 4, 3
- Nucleotide salvage pathway: 3, 2
- Propanoate metabolism: 3, 6
- Tyrosine metabolism: 3, 7
- Unassigned: 3, 3
- Benzoate degradation: 2, 3
- Glutathione metabolism: 2, 3
- Biotin metabolism: 2, 4
- Nucleotide sugar metabolism: 2, 2
- tRNA Charging: 2, 2
- Biosynthesis of siderophore group nonribosomal peptides: 2, 2
- Naphthalene degradation: 2, 4
- ROS detoxification: 2, 4
- Carbon fixation pathways in prokaryotes: 1, 1
- Methane metabolism: 1, 5
- Phosphonate and phosphinate metabolism: 1, 1
- Tetrahydrobiopterin metabolism: 1, 1
- Miscellaneous: 1, 1
- Squalene and cholesterol synthesis: 1, 1
- Aminophosphonate metabolism: 1, 1
- Oxidative phosphorylation: 1, 1
- Selenoamino acid metabolism: 1, 1
- Lipopolysaccharide biosynthesis: 1, 1
- Sulfur metabolism: 1, 1